Organism: Neotoma lepida. Proteins placed by automatic annotation (unreviewed entries).

Member: unspecific monooxygenase (EC 1.14.14.1). Genes: A6R68_00555 (A0A1A6GXJ6)
  an organic molecule + reduced [NADPH--hemoprotein reductase] + O2 = an alcohol + oxidized [NADPH--hemoprotein reductase] + H2O + H(+) [RHEA:17149]
  (5Z,8Z,11Z,14Z,17Z)-eicosapentaenoate + reduced [NADPH--hemoprotein reductase] + O2 = 19-hydroxy-(5Z,8Z,11Z,14Z,17Z)-eicosapentaenoate + oxidized [NADPH--hemoprotein reductase] + H2O + H(+) [RHEA:39787]
  (5Z,8Z,11Z)-eicosatrienoate + reduced [NADPH--hemoprotein reductase] + O2 = 19-hydroxy-(5Z,8Z,11Z)-eicosatrienoate + oxidized [NADPH--hemoprotein reductase] + H2O + H(+) [RHEA:50076]
  dodecanoate + reduced [NADPH--hemoprotein reductase] + O2 = 11-hydroxydodecanoate + oxidized [NADPH--hemoprotein reductase] + H2O + H(+) [RHEA:39751]
  (4Z,7Z,10Z,13Z,16Z,19Z)-docosahexaenoate + reduced [NADPH--hemoprotein reductase] + O2 = 21-hydroxy-(4Z,7Z,10Z,13Z,16Z,19Z)-docosahexaenoate + oxidized [NADPH--hemoprotein reductase] + H2O + H(+) [RHEA:50088]
  tetradecanoate + reduced [NADPH--hemoprotein reductase] + O2 = 13-hydroxytetradecanoate + oxidized [NADPH--hemoprotein reductase] + H2O + H(+) [RHEA:50096]
Member. Genes: A6R68_06559 (A0A1A6GF74), A6R68_05630 (A0A1A6GJB7)
  butanoyl-CoA + H2O = butanoate + CoA + H(+) [RHEA:40111]
Other members. Genes: A6R68_06108 (A0A1A6GHK5), A6R68_01683 (A0A1A6GUC8), A6R68_20681 (A0A1A6HRL5)

Pathway: fatty acid metabolism (lipid metabolism) in Neotoma lepida.
